A KEGG organism pathway
Organism: Dendrobium catenatum (Eukaryotes > Plants > Monocots > Orchid family)
The steps and any description are KEGG's general ones. This genome's genes are matched to them by orthology.

[Reaction sequence 1 (genes listed for only part of it)]
1) L-Phenylalanine => trans-Cinnamate. L-Phenylalanine <=> trans-Cinnamate + Ammonia (R00697, EC 4.3.1.24). Catalysed by phenylalanine ammonia-lyase: 110115785, 110113904.
2) trans-Cinnamate => 4-Coumarate. trans-Cinnamate + [Reduced NADPH---hemoprotein reductase] + Oxygen <=> 4-Coumarate + [Oxidized NADPH---hemoprotein reductase] + H2O (R02253, EC 1.14.14.91). Catalysed by trans-cinnamate 4-monooxygenase: 110101902, 110113575.
3) New starting compound: L-Tyrosine => 4-Coumarate. Reaction R00737. No gene is listed for this step.
4) 4-Coumarate => p-Coumaroyl-CoA. ATP + 4-Coumarate + CoA <=> AMP + Diphosphate + p-Coumaroyl-CoA (R01616, EC 6.2.1.12). Catalysed by 4-coumarate--CoA ligase: 110109033, 110110432, 110116024, 110097226, 110092440, 110096296, 110109932, 110116261, 110115146, 110098614, 110109032.
5) p-Coumaroyl-CoA => 4-Hydroxycinnamyl aldehyde. 4-Hydroxycinnamyl aldehyde + CoA + NADP+ <=> p-Coumaroyl-CoA + NADPH + H+ (R01615, EC 1.2.1.44). Catalysed by cinnamoyl-CoA reductase: 110093087.
6) 4-Hydroxycinnamyl aldehyde => 4-Coumaryl alcohol. 4-Hydroxycinnamyl aldehyde + NADPH + H+ <=> 4-Coumaryl alcohol + NADP+ (R07437, EC 1.1.1.195). Catalysed by cinnamyl-alcohol dehydrogenase: 110100949, 110116647, 110098859, 110103062, 110103063.
7) From the product of step 4: p-Coumaroyl-CoA => 4-Coumaroylshikimate. p-Coumaroyl-CoA + Shikimate <=> CoA + 4-Coumaroylshikimate (R02416, EC 2.3.1.133). Catalysed by shikimate O-hydroxycinnamoyltransferase: 110114390, 110093394, 110093422, 110093424, 110107310, 110113109, 110113968, 110092996.
8) 4-Coumaroylshikimate => 5-O-Caffeoylshikimic acid. 4-Coumaroylshikimate + [Reduced NADPH---hemoprotein reductase] + Oxygen <=> 5-O-Caffeoylshikimic acid + [Oxidized NADPH---hemoprotein reductase] + H2O (R06582, EC 1.14.14.96). Catalysed by 5-O-(4-coumaroyl)-D-quinate 3'-monooxygenase: 110101632.
9) 5-O-Caffeoylshikimic acid => Caffeoyl-CoA. 5-O-Caffeoylshikimic acid + CoA <=> Caffeoyl-CoA + Shikimate (R07433, EC 2.3.1.133). Catalysed by shikimate O-hydroxycinnamoyltransferase: 110114390, 110093394, 110093422, 110093424, 110107310, 110113109, 110113968, 110092996.
10) Caffeoyl-CoA => Feruloyl-CoA. S-Adenosyl-L-methionine + Caffeoyl-CoA <=> S-Adenosyl-L-homocysteine + Feruloyl-CoA (R01942, EC 2.1.1.104). Catalysed by caffeoyl-CoA O-methyltransferase: 110113335, 110114871, 110092466, 110092467, 110092517, 110105160, 110092470.
11) Feruloyl-CoA => Coniferyl aldehyde. Coniferyl aldehyde + CoA + NADP+ <=> Feruloyl-CoA + NADPH + H+ (R02193, EC 1.2.1.44). Catalysed by cinnamoyl-CoA reductase: 110093087.
12) Coniferyl aldehyde => Coniferyl alcohol. Coniferyl alcohol + NADP+ <=> Coniferyl aldehyde + NADPH + H+ (R02593, EC 1.1.1.195). Catalysed by cinnamyl-alcohol dehydrogenase: 110100949, 110116647, 110098859, 110103062, 110103063.
13) From the product of step 11: Coniferyl aldehyde => 5-Hydroxyconiferaldehyde. Coniferyl aldehyde + NADPH + H+ + Oxygen <=> 5-Hydroxyconiferaldehyde + NADP+ + H2O (R06572, EC 1.14.13.-). Catalysed by ferulate-5-hydroxylase: 110097166.
14) 5-Hydroxyconiferaldehyde => Sinapoyl aldehyde. 5-Hydroxyconiferaldehyde + S-Adenosyl-L-methionine <=> Sinapoyl aldehyde + S-Adenosyl-L-homocysteine (R06576, EC 2.1.1.68). Catalysed by caffeic acid 3-O-methyltransferase / acetylserotonin O-methyltransferase / flavone 3'-O-methyltransferase: 110100929, 110108293, 110098174, 110101682, 110108304, 110101663.
15) Sinapoyl aldehyde => Sinapyl alcohol. Sinapyl alcohol + NADP+ <=> Sinapoyl aldehyde + NADPH + H+ (R03918, EC 1.1.1.195). Catalysed by cinnamyl-alcohol dehydrogenase: 110100949, 110116647, 110098859, 110103062, 110103063.

[Further reactions]
- trans-Cinnamate => Cinnamoyl-CoA. ATP + trans-Cinnamate + CoA <=> AMP + Diphosphate + Cinnamoyl-CoA (R02255, EC 6.2.1.12). Catalysed by 4-coumarate--CoA ligase: 110109033, 110110432, 110116024, 110097226, 110092440, 110096296, 110109932, 110116261, 110115146, 110098614, 110109032.
- Cinnamoyl-CoA => Cinnamaldehyde. Cinnamaldehyde + CoA + NADP+ <=> Cinnamoyl-CoA + NADPH + H+ (R02506, EC 1.2.1.44). Catalysed by cinnamoyl-CoA reductase: 110093087.
- Cinnamoyl-CoA => p-Coumaroyl-CoA. Cinnamoyl-CoA + [Reduced NADPH---hemoprotein reductase] + Oxygen <=> p-Coumaroyl-CoA + [Oxidized NADPH---hemoprotein reductase] + H2O (R08815, EC 1.14.14.91). Catalysed by trans-cinnamate 4-monooxygenase: 110101902, 110113575.
- p-Coumaroyl-CoA => p-Coumaroyl quinic acid. p-Coumaroyl-CoA + Quinate <=> CoA + p-Coumaroyl quinic acid (R07432, EC 2.3.1.133). Catalysed by shikimate O-hydroxycinnamoyltransferase: 110114390, 110093394, 110093422, 110093424, 110107310, 110113109, 110113968, 110092996.
- p-Coumaroyl quinic acid => Chlorogenate. p-Coumaroyl quinic acid + [Reduced NADPH---hemoprotein reductase] + Oxygen <=> Chlorogenate + [Oxidized NADPH---hemoprotein reductase] + H2O (R04342, EC 1.14.14.96). Catalysed by 5-O-(4-coumaroyl)-D-quinate 3'-monooxygenase: 110101632.
- Chlorogenate => Caffeoyl-CoA. Caffeoyl-CoA + Quinate <=> CoA + Chlorogenate (R01945, EC 2.3.1.133). Catalysed by shikimate O-hydroxycinnamoyltransferase: 110114390, 110093394, 110093422, 110093424, 110107310, 110113109, 110113968, 110092996.
- Caffeoyl-CoA => Caffeic aldehyde. Caffeic aldehyde + CoA + NADP+ <=> Caffeoyl-CoA + NADPH + H+ (R01941, EC 1.2.1.44). Catalysed by cinnamoyl-CoA reductase: 110093087.
- Caffeic aldehyde => Caffeyl alcohol. Caffeic aldehyde + NADPH + H+ <=> Caffeyl alcohol + NADP+ (R06571, EC 1.1.1.195). Catalysed by cinnamyl-alcohol dehydrogenase: 110100949, 110116647, 110098859, 110103062, 110103063.
- Caffeyl alcohol => Coniferyl alcohol. Caffeyl alcohol + S-Adenosyl-L-methionine <=> Coniferyl alcohol + S-Adenosyl-L-homocysteine (R06575, EC 2.1.1.68). Catalysed by caffeic acid 3-O-methyltransferase / acetylserotonin O-methyltransferase / flavone 3'-O-methyltransferase: 110100929, 110108293, 110098174, 110101682, 110108304, 110101663.
- Coniferyl alcohol <=> Guaiacyl lignin (R02596, EC 1.11.1.7). Catalysed by peroxidase: 110091782, 110113061, 110113062, 110102940, 110107902, 110095178, 110100265, 110107330, 110109321, 110095520, 110091820, 110101959, 110102942, 110102945, 110107002, 110113505, 110096932, 110096933, 110103015, 110113195, 110099301, 110098653, 110100325, 110109322, 110110756, 110095024, 110110760, 110105118, 110106136, 110106139, 110106141, 110114611, 110107460, 110109763, 110110786, 110100128, 110093715, 110111165, 110096773, 110100860, 110096141, 110108503, 110113320, 110113340, 110097445, 110112233.
- Coniferyl alcohol => 5-Hydroxyconiferyl alcohol. Coniferyl alcohol + NADPH + H+ + Oxygen <=> 5-Hydroxyconiferyl alcohol + NADP+ + H2O (R06573, EC 1.14.13.-). Catalysed by ferulate-5-hydroxylase: 110097166.
- 5-Hydroxyconiferyl alcohol => Sinapyl alcohol. 5-Hydroxyconiferyl alcohol + S-Adenosyl-L-methionine <=> Sinapyl alcohol + S-Adenosyl-L-homocysteine (R06577, EC 2.1.1.68). Catalysed by caffeic acid 3-O-methyltransferase / acetylserotonin O-methyltransferase / flavone 3'-O-methyltransferase: 110100929, 110108293, 110098174, 110101682, 110108304, 110101663.
- Sinapyl alcohol <=> Syringyl lignin (R03919, EC 1.11.1.7). Catalysed by peroxidase: 110091782, 110113061, 110113062, 110102940, 110107902, 110095178, 110100265, 110107330, 110109321, 110095520, 110091820, 110101959, 110102942, 110102945, 110107002, 110113505, 110096932, 110096933, 110103015, 110113195, 110099301, 110098653, 110100325, 110109322, 110110756, 110095024, 110110760, 110105118, 110106136, 110106139, 110106141, 110114611, 110107460, 110109763, 110110786, 110100128, 110093715, 110111165, 110096773, 110100860, 110096141, 110108503, 110113320, 110113340, 110097445, 110112233.
- 5-Hydroxyconiferyl alcohol <=> 5-Hydroxy-guaiacyl lignin (R07443, EC 1.11.1.7). Catalysed by peroxidase: 110091782, 110113061, 110113062, 110102940, 110107902, 110095178, 110100265, 110107330, 110109321, 110095520, 110091820, 110101959, 110102942, 110102945, 110107002, 110113505, 110096932, 110096933, 110103015, 110113195, 110099301, 110098653, 110100325, 110109322, 110110756, 110095024, 110110760, 110105118, 110106136, 110106139, 110106141, 110114611, 110107460, 110109763, 110110786, 110100128, 110093715, 110111165, 110096773, 110100860, 110096141, 110108503, 110113320, 110113340, 110097445, 110112233.
- Caffeic aldehyde => Coniferyl aldehyde. Caffeic aldehyde + S-Adenosyl-L-methionine <=> Coniferyl aldehyde + S-Adenosyl-L-homocysteine (R06574, EC 2.1.1.68). Catalysed by caffeic acid 3-O-methyltransferase / acetylserotonin O-methyltransferase / flavone 3'-O-methyltransferase: 110100929, 110108293, 110098174, 110101682, 110108304, 110101663.
- Coniferyl aldehyde => Ferulate. Coniferyl aldehyde + H2O + NAD+ <=> Ferulate + NADH + H+ (R05700, EC 1.2.1.68). Catalysed by coniferyl-aldehyde dehydrogenase: 110102649, 110102637, 110102654, 110109700, 110096705, 114578361.
- Ferulate => Feruloyl-CoA. ATP + Ferulate + CoA <=> AMP + Diphosphate + Feruloyl-CoA (R02194, EC 6.2.1.12). Catalysed by 4-coumarate--CoA ligase: 110109033, 110110432, 110116024, 110097226, 110092440, 110096296, 110109932, 110116261, 110115146, 110098614, 110109032.
- 5-Hydroxyferuloyl-CoA => 5-Hydroxyconiferaldehyde. 5-Hydroxyferuloyl-CoA + NADPH + H+ <=> 5-Hydroxyconiferaldehyde + CoA + NADP+ (R06569, EC 1.2.1.44). Catalysed by cinnamoyl-CoA reductase: 110093087.
- 5-Hydroxyconiferaldehyde => 5-Hydroxyconiferyl alcohol. 5-Hydroxyconiferaldehyde + NADPH + H+ <=> 5-Hydroxyconiferyl alcohol + NADP+ (R06570, EC 1.1.1.195). Catalysed by cinnamyl-alcohol dehydrogenase: 110100949, 110116647, 110098859, 110103062, 110103063.
- 5-Hydroxyferuloyl-CoA => Sinapoyl-CoA. 5-Hydroxyferuloyl-CoA + S-Adenosyl-L-methionine <=> Sinapoyl-CoA + S-Adenosyl-L-homocysteine (R06578, EC 2.1.1.104). Catalysed by caffeoyl-CoA O-methyltransferase: 110113335, 110114871, 110092466, 110092467, 110092517, 110105160, 110092470.
- Sinapoyl-CoA => Sinapoyl aldehyde. Sinapoyl aldehyde + CoA + NADP+ <=> Sinapoyl-CoA + NADPH + H+ (R02220, EC 1.2.1.44). Catalysed by cinnamoyl-CoA reductase: 110093087.
- Sinapoyl aldehyde => Sinapate. Sinapoyl aldehyde + NAD+ + H2O <=> Sinapate + NADH + H+ (R07441, EC 1.2.1.68). Catalysed by coniferyl-aldehyde dehydrogenase: 110102649, 110102637, 110102654, 110109700, 110096705, 114578361.
- Sinapate => Sinapoyl-CoA. ATP + Sinapate + CoA <=> AMP + Diphosphate + Sinapoyl-CoA (R02221, EC 6.2.1.12). Catalysed by 4-coumarate--CoA ligase: 110109033, 110110432, 110116024, 110097226, 110092440, 110096296, 110109932, 110116261, 110115146, 110098614, 110109032.
- Sinapoyl aldehyde => Sinapate. Sinapoyl aldehyde + NADP+ + H2O <=> Sinapate + NADPH + H+ (R07442, EC 1.2.1.68). Catalysed by coniferyl-aldehyde dehydrogenase: 110102649, 110102637, 110102654, 110109700, 110096705, 114578361.
- Ferulate => 5-Hydroxyferulic acid. Ferulate + NADPH + H+ + Oxygen <=> 5-Hydroxyferulic acid + NADP+ + H2O (R07440, EC 1.14.13.-). Catalysed by ferulate-5-hydroxylase: 110097166.
- 5-Hydroxyferulic acid => Sinapate. S-Adenosyl-L-methionine + 5-Hydroxyferulic acid <=> S-Adenosyl-L-homocysteine + Sinapate (R02379, EC 2.1.1.68). Catalysed by caffeic acid 3-O-methyltransferase / acetylserotonin O-methyltransferase / flavone 3'-O-methyltransferase: 110100929, 110108293, 110098174, 110101682, 110108304, 110101663.
- 5-Hydroxyferulic acid => 5-Hydroxyferuloyl-CoA. 5-Hydroxyferulic acid + CoA + ATP <=> 5-Hydroxyferuloyl-CoA + AMP + Diphosphate (R06583, EC 6.2.1.12). Catalysed by 4-coumarate--CoA ligase: 110109033, 110110432, 110116024, 110097226, 110092440, 110096296, 110109932, 110116261, 110115146, 110098614, 110109032.
- Coniferyl aldehyde => Ferulate. Coniferyl aldehyde + H2O + NADP+ <=> Ferulate + NADPH + H+ (R05701, EC 1.2.1.68). Catalysed by coniferyl-aldehyde dehydrogenase: 110102649, 110102637, 110102654, 110109700, 110096705, 114578361.
- Caffeate => Caffeoyl-CoA. ATP + Caffeate + CoA <=> AMP + Diphosphate + Caffeoyl-CoA (R01943, EC 6.2.1.12). Catalysed by 4-coumarate--CoA ligase: 110109033, 110110432, 110116024, 110097226, 110092440, 110096296, 110109932, 110116261, 110115146, 110098614, 110109032.
- Caffeate => Ferulate. S-Adenosyl-L-methionine + Caffeate <=> S-Adenosyl-L-homocysteine + Ferulate (R03366, EC 2.1.1.68). Catalysed by caffeic acid 3-O-methyltransferase / acetylserotonin O-methyltransferase / flavone 3'-O-methyltransferase: 110100929, 110108293, 110098174, 110101682, 110108304, 110101663.
- 4-Coumaryl alcohol <=> p-Hydroxyphenyl lignin (R04007, EC 1.11.1.7). Catalysed by peroxidase: 110091782, 110113061, 110113062, 110102940, 110107902, 110095178, 110100265, 110107330, 110109321, 110095520, 110091820, 110101959, 110102942, 110102945, 110107002, 110113505, 110096932, 110096933, 110103015, 110113195, 110099301, 110098653, 110100325, 110109322, 110110756, 110095024, 110110760, 110105118, 110106136, 110106139, 110106141, 110114611, 110107460, 110109763, 110110786, 110100128, 110093715, 110111165, 110096773, 110100860, 110096141, 110108503, 110113320, 110113340, 110097445, 110112233.
- 5-O-Caffeoylshikimic acid => Caffeate. 5-O-Caffeoylshikimic acid + H2O <=> Caffeate + Shikimate (R10701, EC 3.1.1.-). Catalysed by caffeoylshikimate esterase: 110097174, 110100008, 110095163, 110102215, 110111876, 110098237.

Name of this pathway: Phenylpropanoid biosynthesis - Dendrobium catenatum
KEGG pathway dct00940
Class: Metabolism > Biosynthesis of other secondary metabolites

[Modules complete in this genome]
- Flavanone biosynthesis, phenylalanine => naringenin (M00137)
- Monolignol biosynthesis, phenylalanine/tyrosine => monolignol (M00039)
